Organism: Tropicibacter naphthalenivorans. Proteins placed by automatic annotation (unreviewed entries).

Sub-pathway: FAD from FMN
Step 1 of 1: FAD synthase (EC 2.7.7.2); riboflavin kinase (EC 2.7.1.26). Genes: ribF (TRN7648_01905, A0A0N7LZQ2)
  FMN + ATP + H(+) = FAD + diphosphate [RHEA:17237]
  riboflavin + ATP = FMN + ADP + H(+) [RHEA:14357]

Pathway: FAD biosynthesis (cofactor biosynthesis) in Tropicibacter naphthalenivorans.
